Lipoprotein biosynthesis (signal peptide cleavage) in Microcella alkalica

Class: Protein modification. Proteins placed by automatic annotation (unreviewed entries).

Other members. Genes: lspA (FHX53_001533, A0A839E6A1)
